Threonine and Lysine Metabolism in Dendrosporobacter quercicolus DSM 1736
Subsystem of EMBL GEMs Dendrosporobacter quercicolus DSM 1736, a genome-scale metabolic model of Dendrosporobacter quercicolus DSM 1736. It holds 14 reactions and 18 genes.
The model file names no subsystems; reactions are grouped by the subsystem or pathway that their identifiers have in BiGG, VMH, KEGG or MetaCyc, so a group may be only a fragment of its pathway.

- L-Aspartate + ATP <=> 4-Phospho-L-aspartate + ADP in the cytosol. Aspartate kinase (EC 2.7.2.4), encoded by WP_092067773.1 or WP_092071281.1.
- L-Aspartate 4-semialdehyde + Nicotinamide adenine dinucleotide phosphate + Phosphate <=> 4-Phospho-L-aspartate + H+ + Nicotinamide adenine dinucleotide phosphate - reduced in the cytosol. Aspartate-semialdehyde dehydrogenase (EC 1.2.1.11), encoded by WP_092067771.1.
- L-Allo-threonine + Nicotinamide adenine dinucleotide phosphate <=> L-2-Amino-3-oxobutanoate + H+ + Nicotinamide adenine dinucleotide phosphate - reduced in the cytosol. L-allo-threonine dehydrogenase (EC 1.1.1.381), no gene assigned.
- L-Homoserine + Nicotinamide adenine dinucleotide phosphate <=> L-Aspartate 4-semialdehyde + H+ + Nicotinamide adenine dinucleotide phosphate - reduced in the cytosol. Homoserine dehydrogenase (NADPH) (EC 1.1.1.3), encoded by WP_092067458.1.
- L-Aspartate 4-semialdehyde + Pyruvate => 2,3-Dihydrodipicolinate + H+ + 2 H2O in the cytosol. Dihydrodipicolinate synthase, encoded by WP_092067775.1 or WP_092070017.1 or WP_092072928.1.
- 2,3-Dihydrodipicolinate + H+ + Nicotinamide adenine dinucleotide phosphate - reduced => Nicotinamide adenine dinucleotide phosphate + 2,3,4,5-Tetrahydrodipicolinate in the cytosol. Dihydrodipicolinate reductase (NADPH) (EC 1.3.1.26), encoded by WP_092067769.1 or WP_092073214.1.
- H2O + Succinyl-CoA + 2,3,4,5-Tetrahydrodipicolinate => Coenzyme A + N-Succinyl-2-L-amino-6-oxoheptanedioate in the cytosol. Tetrahydrodipicolinate succinylase (EC 2.3.1.117), no gene assigned.
- 2-Oxoglutarate + N-Succinyl-LL-2,6-diaminoheptanedioate <=> L-Glutamate + N-Succinyl-2-L-amino-6-oxoheptanedioate in the cytosol. Succinyldiaminopimelate transaminase (EC 2.6.1.17), encoded by WP_092067968.1 or WP_092070387.1.
- ATP + L-Homoserine => ADP + H+ + O-Phospho-L-homoserine in the cytosol. Homoserine kinase (EC 2.7.1.39), encoded by WP_092067460.1.
- H2O + O-Phospho-L-homoserine => Phosphate + L-Threonine in the cytosol. Threonine synthase (EC 4.2.3.1), encoded by WP_092074878.1.
- H2O + N-Succinyl-LL-2,6-diaminoheptanedioate => LL-2,6-Diaminoheptanedioate + Succinate in the cytosol. Succinyl-diaminopimelate desuccinylase (EC 3.5.1.18), encoded by WP_092071708.1.
- LL-2,6-Diaminoheptanedioate <=> Meso-2,6-Diaminoheptanedioate in the cytosol. Diaminopimelate epimerase (EC 5.1.1.7), encoded by WP_092068061.1.
- Meso-2,6-Diaminoheptanedioate + H+ => CO2 + L-Lysine in the cytosol. Diaminopimelate decarboxylase (EC 4.1.1.20), encoded by WP_092067394.1 or WP_092071963.1.
- H+ + L-Lysine => 1,5-Diaminopentane + CO2 in the cytosol. Lysine decarboxylase (EC 4.1.1.18), encoded by WP_092070573.1.